Pentose phosphate pathway in Massilia violaceinigra

Class: Carbohydrate degradation. Proteins placed by automatic annotation (unreviewed entries).

Sub-pathway: D-ribose 5-phosphate from D-ribulose 5-phosphate (non-oxidative stage)
Step 1 of 1: ribose-5-phosphate isomerase (EC 5.3.1.6). Genes: rpiA (CR152_15210, A0A2D2DL85)
  aldehydo-D-ribose 5-phosphate = D-ribulose 5-phosphate [RHEA:14657]

Sub-pathway: D-glyceraldehyde 3-phosphate and beta-D-fructose 6-phosphate from D-ribose 5-phosphate and D-xylulose 5-phosphate (non-oxidative stage)
Step 2 of 3: transaldolase (EC 2.2.1.2). Genes: tal (CR152_08290, A0A2D2DHR7), tal (CR152_15080, A0A2D2DL68)
  D-sedoheptulose 7-phosphate + D-glyceraldehyde 3-phosphate = D-erythrose 4-phosphate + beta-D-fructose 6-phosphate [RHEA:17053]

Sub-pathway: D-ribulose 5-phosphate from D-glucose 6-phosphate (oxidative stage)
Step 1 of 3: glucose-6-phosphate dehydrogenase (NADP(+)) (EC 1.1.1.49); glucose-6-phosphate dehydrogenase [NAD(P)(+)] (EC 1.1.1.363). Genes: zwf (CR152_15090, A0A2D2DL44)
  D-glucose 6-phosphate + NADP(+) = 6-phospho-D-glucono-1,5-lactone + NADPH + H(+) [RHEA:15841]
